Complex: Predicted complex NR1H3-NR1H4-RARG-RXRB
Organism: Homo sapiens
Complex Portal accession: CPX-15801

Components:
- RARG (Retinoic acid receptor gamma, UniProt P13631)
- RXRB (Retinoic acid receptor RXR-beta, UniProt P28702)
- NR1H3 (Oxysterols receptor LXR-alpha, UniProt Q13133)
- NR1H4 (Bile acid receptor, UniProt Q96RI1)

hu.MAP: huMAP3_08772.1
Evidence: machine learning method evidence used in automatic assertion (ECO:0008004)